L-valine biosynthesis in Aeromonas diversa CDC 2478-85

Class: Amino-acid biosynthesis. Proteins placed by automatic annotation (unreviewed entries).

Sub-pathway: L-valine from pyruvate
Step 1 of 4: acetolactate synthase (EC 2.2.1.6). Genes: G114_07795 (N9U218), G114_07154 (N9U2L2), ilvH (G114_07159, N9VMG7)
  2 pyruvate + H(+) = (2S)-2-acetolactate + CO2 [RHEA:25249]
Step 2 of 4: ketol-acid reductoisomerase (NADP(+)) (EC 1.1.1.86); ketol-acid reductoisomerase [NAD(P)(+)] (EC 1.1.1.383). Genes: ilvC (G114_05070, N9VNI7)
  (2R)-2,3-dihydroxy-3-methylbutanoate + NADP(+) = (2S)-2-acetolactate + NADPH + H(+) [RHEA:22068]
  (2R,3R)-2,3-dihydroxy-3-methylpentanoate + NADP(+) = (S)-2-ethyl-2-hydroxy-3-oxobutanoate + NADPH + H(+) [RHEA:13493]
Step 3 of 4: dihydroxy-acid dehydratase (EC 4.2.1.9). Genes: ilvD (G114_07780, N9VM20)
  (2R,3R)-2,3-dihydroxy-3-methylpentanoate = (S)-3-methyl-2-oxopentanoate + H2O [RHEA:27694]
  (2R)-2,3-dihydroxy-3-methylbutanoate = 3-methyl-2-oxobutanoate + H2O [RHEA:24809]
Step 4 of 4: branched-chain-amino-acid transaminase (EC 2.6.1.42). Genes: ilvE (G114_07785, N9VAZ2)
  L-leucine + 2-oxoglutarate = 4-methyl-2-oxopentanoate + L-glutamate [RHEA:18321]
  L-valine + 2-oxoglutarate = 3-methyl-2-oxobutanoate + L-glutamate [RHEA:24813]
  L-isoleucine + 2-oxoglutarate = (S)-3-methyl-2-oxopentanoate + L-glutamate [RHEA:24801]
